# Propanoate metabolism - Octopus sinensis (East Asian common octopus)
KEGG pathway osn00640
Organism: Octopus sinensis (East Asian common octopus) (Eukaryotes > Animals > other Protostomes > Mollusks)
The steps and any description are KEGG's general ones. This genome's genes are matched to them by orthology.
Class: Metabolism > Carbohydrate metabolism

[Propanoyl-CoA metabolism, propanoyl-CoA => succinyl-CoA (module M00741, complete in this genome)]
Step 1: Propanoyl-CoA => (S)-Methylmalonyl-CoA. ATP + Propanoyl-CoA + HCO3- <=> ADP + Orthophosphate + (S)-Methylmalonyl-CoA (R01859, EC 6.4.1.3). Catalysed by propionyl-CoA carboxylase alpha subunit: 115216640; propionyl-CoA carboxylase beta subunit: 115222018.
Step 2: (S)-Methylmalonyl-CoA <=> (R)-Methylmalonyl-CoA. (R)-Methylmalonyl-CoA <=> (S)-Methylmalonyl-CoA (R02765, EC 5.1.99.1). Catalysed by methylmalonyl-CoA/ethylmalonyl-CoA epimerase: 115228798, 115232475.
Step 3: (R)-Methylmalonyl-CoA <=> Succinyl-CoA (R00833, EC 5.4.99.2). Catalysed by methylmalonyl-CoA mutase: 115216526.

[Malonate semialdehyde pathway, propanoyl-CoA => acetyl-CoA (module M00013, partly present)]
Step 1: Propanoyl-CoA <=> Propenoyl-CoA. Electron-transferring flavoprotein + Propanoyl-CoA <=> Reduced electron-transferring flavoprotein + Propenoyl-CoA (R04432, EC 1.3.8.1). Catalysed by butyryl-CoA dehydrogenase: 115213107. Alternatively: Propanoyl-CoA + Oxygen <=> Propenoyl-CoA + Hydrogen peroxide (R12356, EC 1.3.3.6). Catalysed by acyl-CoA oxidase: 115209435, 115215484.
Step 2: Propenoyl-CoA <=> 3-Hydroxypropionyl-CoA. 3-Hydroxypropionyl-CoA <=> Propenoyl-CoA + H2O (R03045, EC 4.2.1.17). Catalysed by enoyl-CoA hydratase: 115209316.
Step 3: 3-Hydroxypropionyl-CoA => 3-Hydroxypropanoate. 3-Hydroxypropanoate + CoA <=> 3-Hydroxypropionyl-CoA + H2O (R03158, EC 3.1.2.4). Catalysed by 3-hydroxyisobutyryl-CoA hydrolase: 115220682.
Step 4: 3-Hydroxypropanoate <=> 3-Oxopropanoate. Reaction R01608. No gene is listed for this step.
Step 5: 3-Oxopropanoate => Acetyl-CoA. 3-Oxopropanoate + CoA + NAD+ <=> Acetyl-CoA + CO2 + NADH + H+ (R00705, EC 1.2.1.18, 1.2.1.27). Catalysed by malonate-semialdehyde dehydrogenase (acetylating) / methylmalonate-semialdehyde dehydrogenase: 115217127. Alternatively: 3-Oxopropanoate + CoA + NADP+ <=> Acetyl-CoA + CO2 + NADPH + H+ (R00706, EC 1.2.1.18). Catalysed by malonate-semialdehyde dehydrogenase (acetylating) / methylmalonate-semialdehyde dehydrogenase: 115217127.

[Further reactions]
  Propanoyl-CoA <=> Propionyladenylate. Propionyladenylate + CoA <=> AMP + Propanoyl-CoA (R00926, EC 6.2.1.1, 6.2.1.17). Catalysed by acetyl-CoA synthetase: 115213957, 115217101; propionyl-CoA synthetase: 115224412.
  Propionyladenylate <=> Propanoate. ATP + Propanoate <=> Diphosphate + Propionyladenylate (R01354, EC 6.2.1.1, 6.2.1.17). Catalysed by acetyl-CoA synthetase: 115213957, 115217101; propionyl-CoA synthetase: 115224412.
  Thiamin diphosphate + 2-Oxobutanoate => 2-(alpha-Hydroxypropyl)thiamine diphosphate. 2-Oxobutanoate + Thiamin diphosphate <=> 2-(alpha-Hydroxypropyl)thiamine diphosphate + CO2 (R10996, EC 1.2.4.4). Catalysed by 2-oxoisovalerate dehydrogenase E1 component subunit alpha: 115217070, 115228734; 2-oxoisovalerate dehydrogenase E1 component subunit beta: 115224108.
  2-(alpha-Hydroxypropyl)thiamine diphosphate + Enzyme N6-(lipoyl)lysine <=> Enzyme N6-(S-propyldihydrolipoyl)lysine + Thiamin diphosphate (R10997, EC 1.2.4.4). Catalysed by 2-oxoisovalerate dehydrogenase E1 component subunit alpha: 115217070, 115228734; 2-oxoisovalerate dehydrogenase E1 component subunit beta: 115224108.
  Enzyme N6-(S-propyldihydrolipoyl)lysine => Enzyme N6-(dihydrolipoyl)lysine + Propanoyl-CoA. Propanoyl-CoA + Enzyme N6-(dihydrolipoyl)lysine <=> CoA + Enzyme N6-(S-propyldihydrolipoyl)lysine (R10998, EC 2.3.1.168). Catalysed by 2-oxoisovalerate dehydrogenase E2 component (dihydrolipoyl transacylase): 115222222.
  Enzyme N6-(dihydrolipoyl)lysine => Enzyme N6-(lipoyl)lysine. Enzyme N6-(dihydrolipoyl)lysine + NAD+ <=> Enzyme N6-(lipoyl)lysine + NADH + H+ (R07618, EC 1.8.1.4). Catalysed by dihydrolipoyl dehydrogenase: 115212731.
  beta-Alanine <=> 3-Oxopropanoate. beta-Alanine + 2-Oxoglutarate <=> 3-Oxopropanoate + L-Glutamate (R00908, EC 2.6.1.19). Catalysed by 4-aminobutyrate aminotransferase / (S)-3-amino-2-methylpropionate transaminase: 115223499, 115223522.
  Acetyl-CoA => Malonyl-CoA. ATP + Acetyl-CoA + HCO3- <=> ADP + Orthophosphate + Malonyl-CoA (R00742, EC 6.4.1.2). Catalysed by acetyl-CoA carboxylase / biotin carboxylase 1: 115223205.
  Malonyl-CoA => Acetyl-CoA. Malonyl-CoA <=> Acetyl-CoA + CO2 (R00233, EC 4.1.1.9). Catalysed by malonyl-CoA decarboxylase: 115219920.
  (S)-Methylmalonyl-CoA => Propanoyl-CoA. (S)-Methylmalonyl-CoA <=> Propanoyl-CoA + CO2 (R00923, EC 4.1.1.-). Catalysed by ethylmalonyl-CoA/methylmalonyl-CoA decarboxylase: 115214032.
  (S)-Methylmalonate semialdehyde => Propanoyl-CoA. (S)-Methylmalonate semialdehyde + CoA + NAD+ <=> Propanoyl-CoA + CO2 + NADH + H+ (R00935, EC 1.2.1.27). Catalysed by malonate-semialdehyde dehydrogenase (acetylating) / methylmalonate-semialdehyde dehydrogenase: 115217127.
  Succinate <=> Succinyl-CoA. GTP + Succinate + CoA <=> GDP + Orthophosphate + Succinyl-CoA (R00432, EC 6.2.1.4). Catalysed by succinyl-CoA synthetase alpha subunit: 115218809; succinyl-CoA synthetase beta subunit: 115209286, 115210982.

[Modules complete in this genome]
  Propanoyl-CoA metabolism, propanoyl-CoA => succinyl-CoA (M00741)
